L-arginine biosynthesis in Advenella incenata

Class: Amino-acid biosynthesis. Proteins placed by automatic annotation (unreviewed entries).

Sub-pathway: N(2)-acetyl-L-ornithine from L-glutamate
Step 1 of 4: amino-acid N-acetyltransferase (EC 2.3.1.1). Genes: argA (EV681_3878, A0A4Q7VBV0)
  L-glutamate + acetyl-CoA = N-acetyl-L-glutamate + CoA + H(+) [RHEA:24292]
Step 1 of 4: amino-acid N-acetyltransferase (EC 2.3.1.1); glutamate N-acetyltransferase (EC 2.3.1.35). Genes: argJ (EV681_1185, A0A4Q7VSF2)
  L-glutamate + acetyl-CoA = N-acetyl-L-glutamate + CoA + H(+) [RHEA:24292]
  N(2)-acetyl-L-ornithine + L-glutamate = N-acetyl-L-glutamate + L-ornithine [RHEA:15349]
Step 2 of 4: acetylglutamate kinase (EC 2.7.2.8). Genes: argB (EV681_0710, A0A4Q7VR74)
  N-acetyl-L-glutamate + ATP = N-acetyl-L-glutamyl 5-phosphate + ADP [RHEA:14629]
Step 3 of 4: N-acetyl-gamma-glutamyl-phosphate reductase (EC 1.2.1.38). Genes: argC (EV681_1222, A0A4Q7VSI5)
  N-acetyl-L-glutamate 5-semialdehyde + phosphate + NADP(+) = N-acetyl-L-glutamyl 5-phosphate + NADPH + H(+) [RHEA:21588]
Step 4 of 4: acetylornithine transaminase (EC 2.6.1.11). Genes: argD (EV681_0467, A0A4Q7VQK3)
  N(2)-acetyl-L-ornithine + 2-oxoglutarate = N-acetyl-L-glutamate 5-semialdehyde + L-glutamate [RHEA:18049]

Sub-pathway: carbamoyl phosphate from bicarbonate
Step 1 of 1: carbamoyl-phosphate synthase (glutamine-hydrolyzing) (EC 6.3.5.5). Genes: carA (EV681_1564, A0A4Q7VT65)
  hydrogencarbonate + L-glutamine + 2 ATP + H2O = carbamoyl phosphate + L-glutamate + 2 ADP + phosphate + 2 H(+) [RHEA:18633]
  L-glutamine + H2O = L-glutamate + NH4(+) [RHEA:15889]
Step 1 of 1: carbamoyl-phosphate synthase (glutamine-hydrolyzing) (EC 6.3.5.5); carbamoyl-phosphate synthase (ammonia) (EC 6.3.4.16). Genes: carB (EV681_1565, A0A4Q7VT76)
  hydrogencarbonate + L-glutamine + 2 ATP + H2O = carbamoyl phosphate + L-glutamate + 2 ADP + phosphate + 2 H(+) [RHEA:18633]
  hydrogencarbonate + NH4(+) + 2 ATP = carbamoyl phosphate + 2 ADP + phosphate + 2 H(+) [RHEA:18029]

Sub-pathway: L-arginine from L-ornithine and carbamoyl phosphate
Step 1 of 3: ornithine carbamoyltransferase (EC 2.1.3.3). Genes: EV681_3927 (A0A4Q7V926)
  carbamoyl phosphate + L-ornithine = L-citrulline + phosphate + H(+) [RHEA:19513]
Step 2 of 3: argininosuccinate synthase (EC 6.3.4.5). Genes: argG (EV681_3926, A0A4V2FRW2)
  L-citrulline + L-aspartate + ATP = 2-(N(omega)-L-arginino)succinate + AMP + diphosphate + H(+) [RHEA:10932]
Step 3 of 3: argininosuccinate lyase (EC 4.3.2.1). Genes: EV681_4064 (A0A4Q7V726), argH (EV681_2184, A0A4V2FU25)
  2-(N(omega)-L-arginino)succinate = fumarate + L-arginine [RHEA:24020]
